Organism: Macaca fascicularis. Proteins placed by automatic annotation (unreviewed entries).

Member: thymidylate synthase (EC 2.1.1.45). Genes: ENSMFAG00000039357.2 (A0A2K5X3F0)
  dUMP + (6R)-5,10-methylene-5,6,7,8-tetrahydrofolate = 7,8-dihydrofolate + dTMP [RHEA:12104]

Pathway: dTTP biosynthesis (pyrimidine metabolism) in Macaca fascicularis.
